Organism: Homo sapiens

Components:
1. UPK3BL2 (Uroplakin-3b-like protein 2, UniProt E5RIL1)
2. SREBF2 (Sterol regulatory element-binding protein 2, UniProt Q12772)
3. PDE3B (cGMP-inhibited 3',5'-cyclic phosphodiesterase 3B, UniProt Q13370)
4. TMEM201 (Transmembrane protein 201, UniProt Q5SNT2)
5. TYW1B (S-adenosyl-L-methionine-dependent tRNA 4-demethylwyosine synthase TYW1B, UniProt Q6NUM6)
6. LGR4 (Leucine-rich repeat-containing G protein-coupled receptor 4, UniProt Q9BXB1)
7. TEX264 (Testis-expressed protein 264, UniProt Q9Y6I9)

hu.MAP: huMAP3_10409.1
Evidence: machine learning method evidence used in automatic assertion (ECO:0008004)

Complex: Predicted complex LGR4-PDE3B-SREBF2-TEX264 and others
Complex Portal accession: CPX-21134